Type IVB secretion/DNA transfer system in Rhodocyclaceae bacterium Thauera-like

Genome GCA_002863805.1 (Betaproteobacteria); 1 of 7 orthologous groups present.

- DotG, Type IVB secretion/DNA transfer system protein DotG/IcmE, contains pentapeptide repeats (COG1357): B4966_08190 (AUM00147.1, 199 aa)
Not found in this genome: DotC (COG6034), DotD (COG6035), DotE (COG6036), DotF (COG6037), DotH (COG6038), DotN (COG6039)
